Organism: Desertihabitans brevis. Proteins placed by automatic annotation (unreviewed entries).

Sub-pathway: L-homoserine from L-aspartate
Step 1 of 3: aspartate kinase (EC 2.7.2.4). Genes: DT076_18390 (A0A367YQ73)
  L-aspartate + ATP = 4-phospho-L-aspartate + ADP [RHEA:23776]
Step 2 of 3: aspartate-semialdehyde dehydrogenase (EC 1.2.1.11). Genes: asd (DT076_12565, A0A367YTE5)
  L-aspartate 4-semialdehyde + phosphate + NADP(+) = 4-phospho-L-aspartate + NADPH + H(+) [RHEA:24284]
Step 3 of 3: homoserine dehydrogenase (EC 1.1.1.3). Genes: DT076_00655 (A0A367YZ92)
  L-homoserine + NAD(+) = L-aspartate 4-semialdehyde + NADH + H(+) [RHEA:15757]
  L-homoserine + NADP(+) = L-aspartate 4-semialdehyde + NADPH + H(+) [RHEA:15761]

Sub-pathway: L-methionine from L-homocysteine (MetE route)
Step 1 of 1: 5-methyltetrahydropteroyltriglutamate--homocysteine S-methyltransferase (EC 2.1.1.14). Genes: metE (DT076_12570, A0A367YTI3)
  5-methyltetrahydropteroyltri-L-glutamate + L-homocysteine = tetrahydropteroyltri-L-glutamate + L-methionine [RHEA:21196]

Sub-pathway: L-methionine from L-homocysteine (MetH route)
Step 1 of 1: methionine synthase (EC 2.1.1.13). Genes: DT076_01590 (A0A367YZC6)
  (6S)-5-methyl-5,6,7,8-tetrahydrofolate + L-homocysteine = (6S)-5,6,7,8-tetrahydrofolate + L-methionine [RHEA:11172]

Sub-pathway: O-succinyl-L-homoserine from L-homoserine
Step 1 of 1: homoserine O-succinyltransferase (EC 2.3.1.46). Genes: metXS (DT076_02055, A0A367Z1W4)
  L-homoserine + succinyl-CoA = O-succinyl-L-homoserine + CoA [RHEA:22008]

Pathway: L-methionine biosynthesis via de novo pathway (amino-acid biosynthesis) in Desertihabitans brevis.
